A KEGG organism pathway
Organism: Borrelia hermsii DAH (Prokaryotes > Bacteria > Spirochaetota > Borrelia)
Derived from the reference map by orthology, which does not show that the pathway is active here.

Reactions:
* di-trans,poly-cis-Undecaprenyl diphosphate => di-trans,poly-cis-Undecaprenyl phosphate. di-trans,poly-cis-Undecaprenyl diphosphate + H2O <=> di-trans,poly-cis-Undecaprenyl phosphate + Orthophosphate (R05627, EC 3.6.1.27). Catalysed by undecaprenyl-diphosphatase: BH0258.
* UDP-D-glucose + 1,2-Diacyl-sn-glycerol => alpha-Glc-DAG. UDP-D-glucose + 1,2-Diacyl-sn-glycerol <=> UDP + alpha-Glc-DAG (R12902, EC 2.4.1.337). Catalysed by 1,2-diacylglycerol 3-alpha-glucosyltransferase: BH0454.

The pathway described above: Teichoic acid biosynthesis - Borrelia hermsii DAH
KEGG pathway bhr00552
Class: Metabolism > Glycan biosynthesis and metabolism

Teichoic acids (TAs) are a class of cell surface glycopolymers found in the cell wall of Gram-positive bacteria. They are anionic polymers consisting of glycerol phosphate (GroP) or ribitol phosphate (RboP) repeat units linked by phosphodiester bonds. There are two types of teichoic acids: wall teichoic acid (WTA), which is attached to peptidoglycan by a disaccharide linkage unit, and lipoteichoic acid (LTA), which is attached to the plasma membrane by the Glc-DAG anchor. The repat units of both WTA and LTA may further be modified by glycosyl residues and/or D-alanine esters, generating structural variations.
